Clusters of the STRING functional association network
Organism: Oryctolagus cuniculus
Each line gives the genes, then the name.

KDR, FLT4, VEGFA, VEGFD, VEGFC -> VEGF ligand-receptor interactions
PDGFRA, PDGFRB, PDGFA, PDGFD, PDGFC, PDGFB -> Platelet-derived growth factor receptor binding
IL34, CSF1, KITLG, CSF1R, KIT -> CSF1-CSF1R complex, and Melanocyte migration
TIE1, ANGPT2, TEK, ANGPT4, ANGPT1 -> Tie signaling pathway, and Lymphatic endothelial cell differentiation
GFRA2, GDNF, DOK1, PSPN, NGFR, NTRK2, NTS, NTRK1, SORT1, ARTN, NTF4, NGF, NTF3, NTSR2, ENSOCUP00000027670, RET, BDNF, GFRA1, GFRA4, GFRA3 -> Neurotrophin signaling pathway, and Glial cell-derived neurotrophic factor receptor signaling pathway
NGFR, NTRK2, NTS, NTRK1, SORT1, NTF4, NGF, NTF3, NTSR2, ENSOCUP00000027670, BDNF -> Nerve growth factor-like, and Neurotrophin receptor activity
NTRK2, NTRK1, NTF4, NGF, BDNF -> Nerve growth factor-like, and Growth factor receptor NTRK
G1SPI8_RABIT, LOC100357733, ENSOCUP00000038723, ENSOCUP00000045229, ENSOCUP00000048709 -> Mixed, incl. eIF3h, C-terminal, and Domain found in IF2B/IF5
GFRA2, GDNF, PSPN, RET, GFRA1 -> Glial cell line-derived neurotrophic factor receptor, alpha 1/2, and Glial cell line-derived neurotrophic factor family
DUSP6, DUSP4, ETV5, ETV4, SPRY2, SPRY4 -> PEA3-type ETS-domain transcription factor, N-terminal, and Sprouty
PTPRZ1, ALKAL2, LTK, PTN, HDGF -> Receptor signaling protein tyrosine kinase activator activity, and Receptor-type tyrosine-protein phosphatase, carbonic anhydrase domain
INHBA, ZFYVE9, ACVR1, CCN2, SMAD4, FGF11, FST, INHBB, TGFB2, SMAD6, DCN, ENG, INHBC, INHBE, ACVR1C, FMOD, LTBP1, BMP10, GDF5, BMP4, SMAD2, INHA, TGFB3, BMP2, MSTN, SMURF2, SKIL, GDF2, LTBP2, TGFBR3, SMURF1, ACVR2A, G1TC56_RABIT, BMPR1A, ACVR1B, ACVRL1, SMAD7, BMP5, BMP7, GDF11, SMAD3, ZFYVE16, TGFBR2, LOC103345451, SMAD1, TGFBR1, SMAD9, BMPR2, LOC100352301, FGF14, NOG, USP15, BMPR1B, ENSOCUP00000044284, LOC108175468, SMAD5 -> Positive regulation of pathway-restricted SMAD protein phosphorylation, and Dwarfin
INHBA, ZFYVE9, ACVR1, SMAD4, FST, INHBB, SMAD6, INHBC, INHBE, ACVR1C, BMP10, GDF5, BMP4, SMAD2, INHA, BMP2, MSTN, SMURF2, SKIL, GDF2, SMURF1, ACVR2A, BMPR1A, ACVR1B, ACVRL1, SMAD7, BMP5, BMP7, GDF11, SMAD3, ZFYVE16, SMAD1, SMAD9, BMPR2, NOG, USP15, BMPR1B, SMAD5 -> Signaling by BMP, and Transforming growth factor beta, conserved site
ZFYVE9, ACVR1, SMAD4, SMAD6, BMP10, GDF5, BMP4, SMAD2, BMP2, SMURF2, SKIL, GDF2, SMURF1, BMPR1A, ACVRL1, SMAD7, BMP5, BMP7, SMAD3, ZFYVE16, SMAD1, SMAD9, BMPR2, NOG, USP15, BMPR1B, SMAD5 -> Signaling by BMP, and Dwarfin
ACVR1, SMAD4, SMAD6, GDF5, BMP4, SMAD2, BMP2, SMURF2, SKIL, SMURF1, BMPR1A, SMAD7, BMP5, BMP7, SMAD3, SMAD1, BMPR2, NOG, USP15, BMPR1B, SMAD5 -> Signaling by BMP, and Neural fold elevation formation
SMAD4, SMAD6, SMAD2, SKIL, SMURF1, SMAD3, SMAD1, SMAD5 -> Heteromeric SMAD protein complex, and c-SKI Smad4 binding domain
ACVR1, GDF5, BMP4, BMP2, BMPR1A, BMP5, BMP7, BMPR2, NOG, BMPR1B -> Activin types I and II receptor domain, and Chondrogenesis
ACVR1, BMP4, BMP2, BMPR1A, BMPR2 -> BMP signaling pathway involved in heart development, and Heart induction
INHBA, FST, INHBB, INHBC, INHBE, ACVR1C, INHA, MSTN, ACVR2A, ACVR1B -> Glycoprotein hormones, and Activin receptor complex
INHBA, FST, MSTN, ACVR2A, ACVR1B -> Antagonism of Activin by Follistatin, and Inhibin binding
CCN2, FGF11, TGFB2, DCN, ENG, FMOD, LTBP1, TGFB3, LTBP2, TGFBR3, G1TC56_RABIT, TGFBR2, LOC103345451, TGFBR1, LOC100352301, FGF14, ENSOCUP00000044284, LOC108175468 -> Type II transforming growth factor beta receptor binding, and Microfibril binding
ENG, TGFB3, TGFBR3, TGFBR2, TGFBR1, ENSOCUP00000044284 -> Type II transforming growth factor beta receptor binding
CCN2, DCN, FMOD, G1TC56_RABIT, LOC103345451, LOC100352301 -> Transforming growth factor beta-1 proprotein, and Small leucine-rich proteoglycan, class I, decorin/asporin/byglycan
GREM2, BMP8B, GDF6, LOC100341360, GDF7, GREM1, NBL1, AMHR2 -> Mixed, incl. Sequestering of BMP from receptor via BMP binding, and Cell migration involved in metanephros development
NES, OPALIN, CSPG4, LINGO1, CALB1, DCX, FGF12, OMG, AQP4, ERMN, PLP1, ALDH1L1, MAG, OLIG1, PRKCA, MAP2, GFAP, MOBP, GAP43, TNFRSF19, MOG, ENSOCUP00000045611, MBP -> Mixed, incl. Axonal growth inhibition (RHOA activation), and Astrocyte end-foot
OPALIN, CSPG4, AQP4, ERMN, PLP1, ALDH1L1, OLIG1, GFAP, MOBP, MOG, ENSOCUP00000045611, MBP -> Mixed, incl. Astrocyte end-foot, and Structural constituent of myelin sheath
PLP1, OLIG1, GFAP, MOBP, MOG, MBP -> Mixed, incl. Structural constituent of myelin sheath, and Regulation of chaperone-mediated autophagy
NES, DCX, FGF12, MAP2, GAP43 -> Mixed, incl. Distal dendrite, and CCR5 chemokine receptor binding
CEMIP2, HYAL2, HYAL1, PTX3, ITIH1, TNFAIP6, OIT3, STAB2, HAS3, ITIH5, HAS2, CLEC4G, ITIH2, LYVE1 -> Hyaluronan metabolic process, and Opsonization
HYAL2, HYAL1, PTX3, TNFAIP6, HAS3, HAS2 -> Hyaluronan synthase activity, and Fused antrum stage
COL4A3, ITGA6, COL6A2, ITGA10, COL17A1, LAMB3, COL16A1, COL4A4, COL6A3, LAMA2, LAMA4, LAMA3, COL1A2, COL1A1, LAMC1, COL4A1, COL4A2, LAMB1, COL3A1, COL5A2, COL12A1, ITGA11, HSPG2, LAMA1, THBS2, COL4A5, COL8A1, ITGA7, ITGA2, COL5A1, COL11A1, NID2, ENSOCUP00000037812, NID1, ITGB8, COL4A6 -> Laminin interactions, and Complex of collagen trimers
COL4A3, ITGA6, ITGA10, COL17A1, LAMB3, COL4A4, LAMA2, LAMA4, LAMA3, LAMC1, COL4A1, COL4A2, LAMB1, ITGA11, HSPG2, LAMA1, COL4A5, ITGA7, NID2, NID1, ITGB8, COL4A6 -> Laminin interactions, and Collagen IV, non-collagenous
COL4A3, ITGA6, ITGA10, COL17A1, LAMB3, COL4A4, LAMA2, LAMA4, LAMA3, LAMC1, LAMB1, ITGA11, LAMA1, COL4A5, ITGA7, ITGB8, COL4A6 -> Laminin interactions, and Collagen IV, non-collagenous
ITGA6, ITGA10, COL17A1, LAMB3, LAMA2, LAMA4, LAMA3, LAMC1, LAMB1, LAMA1, ITGA7, ITGB8 -> Laminin interactions, and Integrin alphav-beta8 complex
LAMA2, LAMA4, LAMC1, LAMB1, LAMA1, ITGA7, ITGB8 -> laminin-1 complex, and Laminin Domain I
COL4A1, COL4A2, HSPG2, NID2, NID1 -> NIDO domain, and Collagen type IV trimer
COL6A2, COL16A1, COL6A3, COL1A2, COL1A1, COL3A1, COL5A2, COL8A1, ITGA2, COL5A1, ENSOCUP00000037812 -> Mixed, incl. Banded collagen fibril, and Basement membrane
COL1A2, COL1A1, COL3A1, COL5A2, ITGA2, COL5A1 -> Fibrillar collagen, C-terminal
MRPL58, MRPL9, MRPL24, MRPL2, MRPL19, MRPL43, MRPL3, MRPL1, MRPL27, IMP3, MRPL17, MRPL41, MRPL50, MRPL39, MRPL51, MRRF, LOC100340423, MRPL10, MRPL40, MRPL35, MRPL37, LOC100355548, TP53I13, MRPL44, GFM1, MRPS9, MRPL53, MRPL45, GADD45GIP1, G1TL01_RABIT, G1TLG9_RABIT, LOC100341783, MRPL11, MRPL36, MRPS14, G1TVJ4_RABIT, MRPL13, MRPL22, ENSOCUP00000029997, MRPL20, ENSOCUP00000031965, MRPL4, ENSOCUP00000034138, TUFM, MRPL47, MRPL15, MRPL46, MRPL49, TSFM, MRPL16, ENSOCUP00000041601, ENSOCUP00000043514, MRPL33, MRPL18, LOC100343402, ENSOCUP00000049536 -> Organellar large ribosomal subunit, and Mitochondrial translational elongation
FLNA, ITGB7, ITGB1, TNXB, ITGA3, FN1, TLN1, ITGA1, TLN2, ITGA5, ITGB5, TNR, DSPP, TSPAN11, ACTN4, TNC, B7NZQ1_RABIT, ITGA9, ITGB6, ITGB4, CTNNA2, CTNNA3, ITGB3, FLNB, PXN, VCL, ITGAV, ACTN1, SRC, ACTB -> Mixed, incl. Integrin, and Alpha-catenin/vinculin-like superfamily
